A KEGG organism pathway
Organism: Rouxiella chamberiensis (Prokaryotes > Bacteria > Enterobacteria > Rouxiella)
Genes are placed on KEGG's reference pathway by orthology. The organism may not use every step.

Reaction sequence 1
1. L-Aspartate => Iminoaspartate. L-Aspartate + Oxygen <=> Iminoaspartate + Hydrogen peroxide (R00481, EC 1.4.3.16). Catalysed by L-aspartate oxidase: nadB (O1V66_13400).
2. Iminoaspartate => Quinolinate. Quinolinate + 2 H2O + Orthophosphate <=> Iminoaspartate + Glycerone phosphate (R04292, EC 2.5.1.72). Catalysed by quinolinate synthase: nadA (O1V66_12030).
3. Quinolinate => Nicotinate D-ribonucleotide. Nicotinate D-ribonucleotide + Diphosphate + CO2 <=> Quinolinate + 5-Phospho-alpha-D-ribose 1-diphosphate (R03348, EC 2.4.2.19). Catalysed by nicotinate-nucleotide pyrophosphorylase (carboxylating): nadC (O1V66_14295).
4. Nicotinate D-ribonucleotide <=> Deamino-NAD+. ATP + Nicotinate D-ribonucleotide <=> Diphosphate + Deamino-NAD+ (R03005, EC 2.7.7.1, 2.7.7.18). Catalysed by nicotinate-nucleotide adenylyltransferase: nadD (O1V66_12420); HTH-type transcriptional regulator, transcriptional repressor of NAD biosynthesis genes: nadR (O1V66_14755).
5. Deamino-NAD+ => NAD+. ATP + Deamino-NAD+ + Ammonia <=> AMP + Diphosphate + NAD+ (R00189, EC 6.3.1.5). Catalysed by NAD+ synthase: nadE (O1V66_05515).

Further reactions
* Succinate semialdehyde => Succinate. Succinate semialdehyde + NAD+ + H2O <=> Succinate + NADH + H+ (R00713, EC 1.2.1.16, 1.2.1.24). Catalysed by succinate-semialdehyde dehydrogenase / glutarate-semialdehyde dehydrogenase: O1V66_11770, O1V66_15310; succinate-semialdehyde dehydrogenase: O1V66_07400.
* Succinate semialdehyde => Succinate. Succinate semialdehyde + NADP+ + H2O <=> Succinate + NADPH + H+ (R00714, EC 1.2.1.16, 1.2.1.79). Catalysed by succinate-semialdehyde dehydrogenase / glutarate-semialdehyde dehydrogenase: O1V66_11770, O1V66_15310; succinate-semialdehyde dehydrogenase: O1V66_07400.
* Nicotinate D-ribonucleotide => Nicotinate D-ribonucleoside. Nicotinate D-ribonucleotide + H2O <=> Nicotinate D-ribonucleoside + Orthophosphate (R03346, EC 3.1.3.5). Catalysed by 5'/3'-nucleotidase: surE (O1V66_13930).
* Nicotinate D-ribonucleoside <=> Nicotinate. Nicotinate D-ribonucleoside + Orthophosphate <=> Nicotinate + alpha-D-Ribose 1-phosphate + H+ (R02295, EC 2.4.2.1). Catalysed by purine-nucleoside phosphorylase: deoD (O1V66_14775).
* Deamino-NAD+ => Nicotinate D-ribonucleotide. Deamino-NAD+ + H2O <=> AMP + Nicotinate D-ribonucleotide (R03004, EC 3.6.1.22). Catalysed by NAD+ diphosphatase: nudC (O1V66_15820).
* Nicotinamide => Nicotinate. Nicotinamide + H2O <=> Nicotinate + Ammonia (R01268, EC 3.5.1.19). Catalysed by nicotinamidase/pyrazinamidase: pncA (O1V66_05675).
* NAD+ => Nicotinamide D-ribonucleotide. NAD+ + H2O <=> AMP + Nicotinamide D-ribonucleotide (R00103, EC 3.6.1.22). Catalysed by NAD+ diphosphatase: nudC.
* Nicotinamide D-ribonucleotide <=> NAD+. ATP + Nicotinamide D-ribonucleotide <=> Diphosphate + NAD+ (R00137, EC 2.7.7.1, 2.7.7.18). Catalysed by nicotinate-nucleotide adenylyltransferase: nadD; HTH-type transcriptional regulator, transcriptional repressor of NAD biosynthesis genes: nadR.
* NAD+ => NADP+. ATP + NAD+ <=> ADP + NADP+ (R00104, EC 2.7.1.23). Catalysed by NAD+ kinase: nadK (O1V66_13425).
* NAD+ => Nicotinamide. NAD+ + Histone N6-acetyl-L-lysine + H2O <=> Nicotinamide + Histone-L-lysine + O-Acetyl-ADP-ribose + H+ (R10633, EC 2.3.1.286). Catalysed by NAD-dependent protein deacetylase/lipoamidase: cobB (O1V66_10395).
* NAD+ => Nicotinamide. NAD+ + Protein N6-acetyl-L-lysine + H2O <=> Nicotinamide + Protein lysine + O-Acetyl-ADP-ribose + H+ (R10634, EC 2.3.1.286). Catalysed by NAD-dependent protein deacetylase/lipoamidase: cobB.
* NAD+ <=> NADP+. NADPH + NAD+ + H+ <=> NADP+ + NADH + H+ (R13176, EC 7.1.1.1). Catalysed by proton-translocating NAD(P)+ transhydrogenase subunit alpha: pntA (O1V66_07730).
* Nicotinamide D-ribonucleotide => Nicotinate D-ribonucleotide. Nicotinamide D-ribonucleotide + H2O <=> Nicotinate D-ribonucleotide + Ammonia (R02322, EC 3.5.1.42). Catalysed by nicotinamide-nucleotide amidase: pncC (O1V66_13880).
* Nicotinamide D-ribonucleotide => Nicotinamide-beta-riboside. Nicotinamide D-ribonucleotide + H2O <=> Nicotinamide-beta-riboside + Orthophosphate (R02323, EC 3.1.3.5). Catalysed by 5'/3'-nucleotidase: surE.
* Nicotinamide-beta-riboside <=> Nicotinamide. Nicotinamide-beta-riboside + Orthophosphate <=> Nicotinamide + alpha-D-Ribose 1-phosphate (R02294, EC 2.4.2.1). Catalysed by purine-nucleoside phosphorylase: deoD.
* Nicotinamide-beta-riboside => Nicotinamide D-ribonucleotide. ATP + Nicotinamide-beta-riboside <=> ADP + Nicotinamide D-ribonucleotide (R02324, EC 2.7.1.22). Catalysed by HTH-type transcriptional regulator, transcriptional repressor of NAD biosynthesis genes: nadR.

The pathway described above: Nicotinate and nicotinamide metabolism - Rouxiella chamberiensis
KEGG pathway rcb00760
Class: Metabolism > Metabolism of cofactors and vitamins

Modules complete in this genome
* NAD biosynthesis, aspartate => quinolinate => NAD (M00115)
